Molybdopterin biosynthesis in Crossiella cryophila

Class: Cofactor biosynthesis. Proteins placed by automatic annotation (unreviewed entries).

Member: molybdopterin molybdotransferase (EC 2.10.1.1). Genes: HNR67_001743 (A0A7W7C6V6), HNR67_001556 (A0A7W7C8W8)
  adenylyl-molybdopterin + molybdate = Mo-molybdopterin + AMP + H(+) [RHEA:35047]
Member: GTP 3',8-cyclase (EC 4.1.99.22). Genes: moaA (HNR67_001595, A0A7W7C6K2), moaA (HNR67_003911, A0A7W7CDE1)
  GTP + AH2 + S-adenosyl-L-methionine = (8S)-3',8-cyclo-7,8-dihydroguanosine 5'-triphosphate + 5'-deoxyadenosine + L-methionine + A + H(+) [RHEA:49576]
Member: cyclic pyranopterin monophosphate synthase (EC 4.6.1.17). Genes: moaC (HNR67_001588, A0A7W7FS13)
  (8S)-3',8-cyclo-7,8-dihydroguanosine 5'-triphosphate = cyclic pyranopterin phosphate + diphosphate [RHEA:49580]
Other members. Genes: HNR67_001589 (A0A7W7FQZ8)
